Glycerophospholipid metabolism - Draconibacterium orientale
KEGG pathway dori00564
Organism: Draconibacterium orientale (Prokaryotes > Bacteria > Bacteroidota > Draconibacterium)
Genes are placed on KEGG's reference pathway by orthology. The organism may not use every step.
Class: Metabolism > Lipid metabolism

[Phosphatidylethanolamine (PE) biosynthesis, PA => PS => PE (module M00093, complete in this genome)]
1. Phosphatidate => CDP-diacylglycerol. CTP + Phosphatidate <=> Diphosphate + CDP-diacylglycerol (R01799, EC 2.7.7.41). Catalysed by phosphatidate cytidylyltransferase: FH5T_09650, FH5T_20765.
2. CDP-diacylglycerol => Phosphatidylserine. CDP-diacylglycerol + L-Serine <=> CMP + Phosphatidylserine (R01800, EC 2.7.8.8). Catalysed by CDP-diacylglycerol---serine O-phosphatidyltransferase: FH5T_09645.
3. Phosphatidylserine => Phosphatidylethanolamine. Phosphatidylserine <=> Phosphatidylethanolamine + CO2 (R02055, EC 4.1.1.65). Catalysed by phosphatidylserine decarboxylase: FH5T_06730.

[Further reactions]
1,2-Diacyl-sn-glycerol => Phosphatidate. ATP + 1,2-Diacyl-sn-glycerol <=> ADP + Phosphatidate (R02240, EC 2.7.1.107). Catalysed by diacylglycerol kinase (ATP): FH5T_15005; diacylglycerol kinase (ATP): FH5T_03895.
Phosphatidylcholine => 1-Acyl-sn-glycero-3-phosphocholine. Phosphatidylcholine + H2O <=> 1-Acyl-sn-glycero-3-phosphocholine + Fatty acid (R01315, EC 3.1.1.4). Catalysed by phospholipase A1/A2: FH5T_00330.
Phosphatidylcholine => 2-Acyl-sn-glycero-3-phosphocholine. Phosphatidylcholine + H2O <=> 2-Acyl-sn-glycero-3-phosphocholine + Fatty acid (R01316, EC 3.1.1.32). Catalysed by phospholipase A1/A2: FH5T_00330.
sn-Glycero-3-phosphocholine => sn-Glycerol 3-phosphate + Choline. sn-Glycero-3-phosphocholine + H2O <=> Choline + sn-Glycerol 3-phosphate (R01030, EC 3.1.4.46). Catalysed by glycerophosphoryl diester phosphodiesterase: FH5T_09895.
sn-Glycerol 3-phosphate <=> Glycerone phosphate. sn-Glycerol 3-phosphate + NAD+ <=> Glycerone phosphate + NADH + H+ (R00842, EC 1.1.1.94). Catalysed by glycerol-3-phosphate dehydrogenase (NAD(P)+): FH5T_11650.
sn-Glycerol 3-phosphate <=> Glycerone phosphate. sn-Glycerol 3-phosphate + NADP+ <=> Glycerone phosphate + NADPH + H+ (R00844, EC 1.1.1.94). Catalysed by glycerol-3-phosphate dehydrogenase (NAD(P)+): FH5T_11650.
sn-Glycerol 3-phosphate <=> Glycerone phosphate. sn-Glycerol 3-phosphate + FAD <=> Glycerone phosphate + FADH2 (R00848, EC 1.1.5.3). Catalysed by glycerol-3-phosphate dehydrogenase: FH5T_13500.
Phosphatidylserine => 2-Acyl-sn-glycero-3-phosphoserine. Phosphatidylserine + H2O <=> 2-Acyl-sn-glycero-3-phosphoserine + Fatty acid (R04034, EC 3.1.1.32). Catalysed by phospholipase A1/A2: FH5T_00330.
Phosphatidylethanolamine => 1-Acyl-sn-glycero-3-phosphoethanolamine. Phosphatidylethanolamine + H2O <=> 1-Acyl-sn-glycero-3-phosphoethanolamine + Fatty acid (R02053, EC 3.1.1.4). Catalysed by phospholipase A1/A2: FH5T_00330.
sn-Glycero-3-phosphoethanolamine => Ethanolamine + sn-Glycerol 3-phosphate. sn-Glycero-3-phosphoethanolamine + H2O <=> Ethanolamine + sn-Glycerol 3-phosphate (R01470, EC 3.1.4.46). Catalysed by glycerophosphoryl diester phosphodiesterase: FH5T_09895.
Phosphatidylethanolamine => 2-Acyl-sn-glycero-3-phosphoethanolamine. Phosphatidylethanolamine + H2O <=> 2-Acyl-sn-glycero-3-phosphoethanolamine + Fatty acid (R02054, EC 3.1.1.32). Catalysed by phospholipase A1/A2: FH5T_00330.
CDP-diacylglycerol + Phosphatidylglycerol => Cardiolipin. Phosphatidylglycerol + CDP-diacylglycerol <=> Cardiolipin + CMP (R02030, EC 2.7.8.41). Catalysed by cardiolipin synthase (CMP-forming): FH5T_20750.
Phosphatidylglycerol => Cardiolipin. 2 Phosphatidylglycerol <=> Cardiolipin + Glycerol (R07390, EC 2.7.8.-). Catalysed by cardiolipin synthase A/B: FH5T_11360.

[Modules complete in this genome]
Phosphatidylethanolamine (PE) biosynthesis, PA => PS => PE (M00093)
